Pathway: Hormone signaling - Nicotiana sylvestris (wood tobacco)
KEGG pathway nsy04081
Organism: Nicotiana sylvestris (wood tobacco) (Eukaryotes > Plants > Eudicots > Nightshade family)
Genes are placed on KEGG's reference pathway by orthology. The organism may not use every step.
Class: Environmental Information Processing > Signaling molecules and interaction

[Genes]
* 104228583: guanine nucleotide-binding protein subunit beta-2-like isoform X1 [K04536]
* 104246719: guanine nucleotide-binding protein subunit beta-1 [K04536]
* 104238365: solute carrier family 40 member 2-like [K14685]
* 104211175: heptahelical transmembrane protein 4-like isoform X1 [K07297]
* 104222164: heptahelical transmembrane protein 2-like [K07297]
* 104227629: heptahelical transmembrane protein 1-like [K07297]
* 104230857: heptahelical transmembrane protein 1-like [K07297]
* 104238676: heptahelical transmembrane protein 2-like isoform X1 [K07297]
* 104244012: heptahelical transmembrane protein 4-like [K07297]
